Organism: Pontibacter korlensis. Proteins placed by automatic annotation (unreviewed entries).

Sub-pathway: UDP-alpha-D-glucuronate from UDP-alpha-D-glucose
Step 1 of 1: UDP-glucose 6-dehydrogenase (EC 1.1.1.22). Genes: PKOR_00740 (A0A0E3UUP3), PKOR_02350 (A0A0E3UV42), PKOR_16530 (A0A0E3ZI29)
  UDP-alpha-D-glucose + 2 NAD(+) + H2O = UDP-alpha-D-glucuronate + 2 NADH + 3 H(+) [RHEA:23596]

Pathway: UDP-alpha-D-glucuronate biosynthesis (nucleotide-sugar biosynthesis) in Pontibacter korlensis.
